Organism: Phaeovulum vinaykumarii. Proteins placed by automatic annotation (unreviewed entries).

Sub-pathway: CoA from (R)-pantothenate
Step 1 of 5: pantothenate kinase (EC 2.7.1.33). Genes: coaX (SAMN05421795_101257, A0A1N7JQW5)
  (R)-pantothenate + ATP = (R)-4'-phosphopantothenate + ADP + H(+) [RHEA:16373]
Step 3 of 5: phosphopantothenoylcysteine decarboxylase (EC 4.1.1.36); phosphopantothenate--cysteine ligase (CTP) (EC 6.3.2.5). Genes: coaBC (SAMN05421795_102494, A0A1N7L333)
  N-[(R)-4-phosphopantothenoyl]-L-cysteine + H(+) = (R)-4'-phosphopantetheine + CO2 [RHEA:16793]
  (R)-4'-phosphopantothenate + L-cysteine + CTP = N-[(R)-4-phosphopantothenoyl]-L-cysteine + CMP + diphosphate + H(+) [RHEA:19397]
Step 4 of 5: pantetheine-phosphate adenylyltransferase (EC 2.7.7.3). Genes: coaD (SAMN05421795_101678, A0A1N7K7E5)
  (R)-4'-phosphopantetheine + ATP + H(+) = 3'-dephospho-CoA + diphosphate [RHEA:19801]
Step 5 of 5: dephospho-CoA kinase (EC 2.7.1.24). Genes: coaE (SAMN05421795_106148, A0A1N7MAS4)
  3'-dephospho-CoA + ATP = ADP + CoA + H(+) [RHEA:18245]

Pathway: coenzyme A biosynthesis (cofactor biosynthesis) in Phaeovulum vinaykumarii.
